Methylglyoxal degradation in Ramlibacter tataouinensis

Class: Secondary metabolite metabolism. Proteins placed by automatic annotation (unreviewed entries).

Sub-pathway: (R)-lactate from methylglyoxal
Step 1 of 2: lactoylglutathione lyase (EC 4.4.1.5). Genes: UC35_17390 (A0A127K0N4)
  (R)-S-lactoylglutathione = methylglyoxal + glutathione [RHEA:19069]
Step 2 of 2: hydroxyacylglutathione hydrolase (EC 3.1.2.6). Genes: gloB (UC35_06245, A0A127JRI1), gloB (UC35_00485, A0A127JUE1)
  an S-(2-hydroxyacyl)glutathione + H2O = a 2-hydroxy carboxylate + glutathione + H(+) [RHEA:21864]
